Organism: Eucalyptus grandis
Source: MapMan bin assignment (PLAZA 5.0)

Genes assigned to this bin (1):
- LOC104432870 (4-hydroxy-3-methylbut-2-en-1-yl diphosphate synthase (ferredoxin), chloroplastic)

MapMan bin: Secondary metabolism > terpenoids > methylerythritol phosphate (MEP) pathway > 4-hydroxy-3-methylbut-2-enyl diphosphate synthase
Identifier: 9.1.2.7
Parent bin: Secondary metabolism > terpenoids > methylerythritol phosphate (MEP) pathway
